geraniol and geranial biosynthesis

Organism: Solanum lycopersicum
Source: TomatoCyc table of 20230103 (computationally predicted pathway/genome database)

Identifier: PWY-5829
Synonyms: citral biosynthesis
Pathway class: Monoterpenoid Biosynthesis
Linked pathways: geraniol -> geranyl acetate biosynthesis; geranyl diphosphate -> geranyl diphosphate biosynthesis
Expected taxonomic range: Viridiplantae
Expected taxonomic range: Viridiplantae
References: PMID 17683737, 15184006, 15680986, 20438135, 12481088, 17187833, 17230350, 14657409, 15680985, 16150417, 17592476

Summary (from the reference record of this pathway):
Natural essential oils contain monoterpenes as one of their major constituents. The oil accumulates in glands found in leaves, petals and trichomes, and geraniol is an acyclic monoterpene alcohol that is found in the essential oils of Cymbopogon citratus lemon grass [PMID 17230350], Zingiber officinale ginger [PMID 11743782] and Ocimum basilicum basil [PMID 14657409]. It is also emitted from flowers of many plant species with an intense rose scent. In the camphor tree Cinnamomum tenuipile the leaves accumulate almost 86-98% geraniol in their essential oil [PMID 15680985]. geraniol decreases the acitivity of a key polyamine biosynthesis enzyme, ornithine decarboxylase which is enhanced during cancer growth. The antiproliferative properties of geraniol are based on its inhibitory effect on polyamine metabolism. The oxidation products of geraniol, geranial and neral are often found together,this mixture is also called citral which imparts the characteristic 'lemon' flavor to the oils. Citral is a valuable flavor and scent regent used extensively in food and perfume industry [PMID 16150417], geraniol is also the key precursor of nerol, citronellol and their esters. Many plant enzymes that participate in the biosynthetic pathways of oil compounds have been characterized. geraniol is synthesized from geranyl diphosphate and geraniol synthase (GES) enzyme catalyzing this conversion has been isolated from many species. The flavor and aroma of Solanum lycopersicum has been modified by metabolic engineering of the basil GES gene under the control of the tomato ripening specific polygalactouronase promoter and successfully increased the monoterpene content [PMID 17592476].

Steps:
1. geranyl diphosphate + H2O => geraniol + diphosphate (EC 4.2.3.-; RXN-8618)
   enzyme: geraniol synthase, encoded by Solyc10g160900.1
2. NADP+ + geraniol => H+ + NADPH + geranial (EC 1.1.1.183; GERANIOL-DEHYDROGENASE-RXN)
   enzyme: geraniol dehydrogenase, encoded by Solyc04g082180.4, Solyc11g010960.2, Solyc12g055820.3
3. geranial <=> neral (RXN-9193; spontaneous)

Genes (4): Solyc10g160900, adh3b, Solyc11g010960, Solyc12g055820
